KBase model GCF_000009965.1: Starch and sucrose metabolism
Organism: Thermococcus kodakarensis KOD1
4 reactions and 3 genes.
The model file names no subsystems; reactions are grouped by the subsystem or pathway that their identifiers have in BiGG, VMH, KEGG or MetaCyc, so a group may be only a fragment of its pathway.

1. maltose glucohydrolase (rxn00022_c0), EC 3.2.1.20
   H2O + Maltose => 2 D-Glucose  (cytosol)
   Genes: TK_RS04810 and TK_RS08860
   KEGG R06084

2. alpha,alpha-Trehalose-6-phosphate phosphoglucohydrolase (rxn00606_c0), EC 3.2.1.122, 3.2.1.93
   D-Glucose + D-glucose-6-phosphate => H2O + Trehalose 6-phosphate  (cytosol)
   KEGG R06113

3. cellobiose glucohydrolase (rxn00020_c0), EC 3.2.1.21
   H2O + CELB => 2 beta-D-Glucose  (cytosol)
   Genes: bgaS
   KEGG R06092

4. cellobiose glucohydrolase (rxn00222_c0), EC 3.2.1.21, 3.2.1.74
   H2O + CELB => 2 D-Glucose  (cytosol)
   Genes: bgaS
   KEGG R06104